Phosphotransferase system (PTS) - Ahrensia marina
KEGG pathway amax02060
Organism: Ahrensia marina (Prokaryotes > Bacteria > Alphaproteobacteria > Ahrensia)
The steps and any description are KEGG's general ones. This genome's genes are matched to them by orthology.
Class: Environmental Information Processing > Membrane transport

The phosphoenolpyruvate (PEP)-dependent phosphotransferase system (PTS) is a major mechanism used by bacteria for uptake of carbohydrates, particularly hexoses, hexitols, and disaccharides, where the source of energy is from PEP. The PTS consists of two general components, enzyme I (EI) and histidine phosphocarrier protein (HPr), and of membrane-bound sugar specific permeases (enzymes II). Each enzyme II (EII) complex consists of one or two hydrophobic integral membrane domains (domains C and D) and two hydrophilic domains (domains A and B). EII complexes may exist as distinct proteins or as a single multidomain protein. The PTS catalyzes the uptake of carbohydrates and their conversion into their respective phosphoesters during transport. There are four successive phosphoryl transfers in the PTS. Initial autophosphorylation of EI, using PEP as a substrate, is followed by transfer of the phosphoryl group from EI to HPr. EIIA catalyzes the self-phosphoryl transfer from HPr after which the phosphoryl group is transferred to histidine or cysteine residues of EIIB. The sugar is transported through the membrane-bound EIIC and is phosphorylated by the appropriate sugar-specific EIIB.

Interactions and regulation (reference wiring, genes placed by orthology)
* Key: -> activation, -| inhibition, => induced expression, =| repressed expression, --- binding, -+- dissociation, ..> indirect effect, -/- lost interaction, ... state change.
* ABWH92_01785 [ptsH] -> ABWH92_01790 [manXa] (phosphorylation)
* ABWH92_01790 [manXa] is linked to D-Mannose 6-phosphate (relation type not given)
* D-Mannose is linked to ABWH92_01790 [manXa] (relation type not given)
* Nitrogen is linked to ptsN (relation type not given)

Genes
* ABWH92_01785: HPr family phosphocarrier protein [K02784]
* ABWH92_01790: PTS sugar transporter subunit IIA [K02793; EC 2.7.1.191]
* ptsP (ABWH92_05895): (GenBank) phosphoenolpyruvate--protein phosphotransferase [K08484; EC 2.7.3.9]
* ptsN (ABWH92_01720): (GenBank) PTS IIA-like nitrogen regulatory protein PtsN [K02806; EC 2.7.1.-]
